# Pancreatic cancer - Sciurus carolinensis (gray squirrel)
KEGG pathway ncar05212
Organism: Sciurus carolinensis (gray squirrel) (Eukaryotes > Animals > Mammals > Rodents)
Derived from the reference map by orthology, which does not show that the pathway is active here.
Class: Human Diseases > Cancer: specific types

## Interactions and regulation (reference wiring, genes placed by orthology)
- Key: -> activation, -| inhibition, => induced expression, =| repressed expression, --- binding, -+- dissociation, ..> indirect effect, -/- lost interaction, ... state change.
- Kras/124991017 [KRAS] -> Pik3cd group (Pik3cd, Pik3cb, Pik3ca, Pik3r2, Pik3r1); Braf/Raf1/Araf; 124973758 [RALGDS]/124973926 [RALGDS]
- Braf/Raf1/Araf -> Map2k1 (phosphorylation)
- Map2k1 -> Mapk3/Mapk1; Mapk8/Mapk9/Mapk10 (phosphorylation)
- 124973758 [RALGDS]/124973926 [RALGDS] -> Rala/Ralb
- Rala/Ralb -> Ralbp1; Pld2/Pld1
- Pld2/Pld1 -> Phosphatidate
- Ralbp1 -| Rac1 group (Rac1, Cdc42, Rac2, Rac3, 124971456 [RAC1], 124990642 [CDC42], 124993558 [CDC42])
- Phosphatidylinositol-3,4,5-trisphosphate -> Pik3cd group; Arhgef6; Akt3/Akt2/Akt1
- Arhgef6 -> Rac2 group (Rac1, Rac2, Rac3, 124971456 [RAC1])
- Rac2 group -> Nfkb1/Rela
- Akt3/Akt2/Akt1 -> Chuk/Ikbkb/Ikbkg (phosphorylation)
- Akt3/Akt2/Akt1 -| Bad; Casp9 (phosphorylation)
- Bad -| Bcl2l1
- Chuk/Ikbkb/Ikbkg -> Nfkb1/Rela
- Tgfa -> Egfr
- Egfr --- Erbb2
- Egf -> Egfr
- the complex of Erbb2 + Egfr -> Jak1
- the complex of Erbb2 + Egfr ..> Pik3cd group
- Pik3cd group -> Phosphatidylinositol-3,4,5-trisphosphate
- Akt3/Akt2/Akt1 -> Bcl2l1
- Akt3/Akt2/Akt1 ..> Nfkb1/Rela
- Akt3/Akt2/Akt1 -> Mtor (phosphorylation)
- Mtor -> Rps6kb2/Rps6kb1
- Nfkb1/Rela => Vegfa
- Jak1 -> Stat3; Stat1 (phosphorylation)
- Stat1 => Vegfa
- Stat3 => Vegfa
- 124964288 [CDKN2A] -+- Cdk4/Cdk6 (missing interaction)
- Cdk4/Cdk6 --- Ccnd1
- Tp53 -/- Cdkn1a; Gadd45g/Gadd45b/Gadd45a; Bax; Bak1/124974602 [BAK]/124988289 [BAK]; Ddb2; Polk
- the complex of Cdk4/Cdk6 + Ccnd1 phosphorylates Rb1
- Rb1 -+- E2f1/E2f2/E2f3
- Tgfb1/Tgfb2/Tgfb3 -> the complex of Tgfbr1 + Tgfbr2
- the complex of Tgfbr1 + Tgfbr2 -> Smad2/Smad3 (phosphorylation)
- Smad2/Smad3 --- Smad4
- Tgfbr1 --- Tgfbr2
- Brca2 --- Rad51

## Genes
- Pik3cd (124963509): phosphatidylinositol 4,5-bisphosphate 3-kinase catalytic subunit delta isoform isoform X1 [K00922; EC 2.7.1.153]
- Pik3cb (124993166): phosphatidylinositol 4,5-bisphosphate 3-kinase catalytic subunit beta isoform [K00922; EC 2.7.1.153]
- Pik3ca (124993330): phosphatidylinositol 4,5-bisphosphate 3-kinase catalytic subunit alpha isoform [K00922; EC 2.7.1.153]
- Pld2 (124980798): phospholipase D2 isoform X1 [K01115; EC 3.1.4.4]
- Pld1 (124992927): phospholipase D1 isoform X1 [K01115; EC 3.1.4.4]
- Cdk4 (124983907): cyclin-dependent kinase 4 [K02089; EC 2.7.11.22]
- Cdk6 (124990984): cyclin-dependent kinase 6 [K02091; EC 2.7.11.22]
- Bad (124958534): Bcl-2-antagonist of cell death [K02158]
- Bax (124966672): apoptosis regulator BAX [K02159]
- Nfkb1 (124994613): nuclear factor NF-kappa-B p105 subunit [K02580]
- Pik3r2 (124968815): phosphatidylinositol 3-kinase regulatory subunit beta [K02649]
- Pik3r1 (124986648): phosphatidylinositol 3-kinase regulatory subunit alpha isoform X1 [K02649]
- Polk (124986876): DNA polymerase kappa-like isoform X1 [K03511; EC 2.7.7.7]
- Egf (124994951): epidermal growth factor [K04357]
- Egfr (124990601): epidermal growth factor receptor isoform X1 [K04361; EC 2.7.10.1]
- Braf (124990234): LOW QUALITY PROTEIN: serine/threonine-protein kinase B-raf-like [K04365; EC 2.7.11.1]
- Raf1 (124971006): RAF proto-oncogene serine/threonine-protein kinase isoform X1 [K04366; EC 2.7.11.1]
- Map2k1 (124977990): dual specificity mitogen-activated protein kinase kinase 1 [K04368; EC 2.7.12.2]
- Mapk3 (124970294): mitogen-activated protein kinase 3 [K04371; EC 2.7.11.24]
- Mapk1 (124990635): LOW QUALITY PROTEIN: mitogen-activated protein kinase 1-like [K04371; EC 2.7.11.24]
- Tgfbr2 (124968435): TGF-beta receptor type-2 [K04388; EC 2.7.11.30]
- Rac1 (124970154): ras-related C3 botulinum toxin substrate 1 isoform X1 [K04392]
- 124971456: ras-related C3 botulinum toxin substrate 1-like [K04392]
- Cdc42 (124980858): cell division control protein 42 homolog isoform X1 [K04393]
- 124990642: cell division control protein 42 homolog [K04393]
- 124993558: cell division control protein 42 homolog [K04393]
- Casp9 (124966493): caspase-9-like [K04399; EC 3.4.22.62]
- Gadd45g (124965544): growth arrest and DNA damage-inducible protein GADD45 gamma [K04402]
- Gadd45b (124968653): growth arrest and DNA damage-inducible protein GADD45 beta isoform X1 [K04402]
- Gadd45a (124987492): growth arrest and DNA damage-inducible protein GADD45 alpha [K04402]
- Mapk8 (124984745): mitogen-activated protein kinase 8 isoform X1 [K04440; EC 2.7.11.24]
- Mapk9 (124986765): mitogen-activated protein kinase 9 isoform X1 [K04440; EC 2.7.11.24]
- Mapk10 (124994121): mitogen-activated protein kinase 10 isoform X1 [K04440; EC 2.7.11.24]
- Tp53 (124980281): cellular tumor antigen p53 [K04451]
- Akt3 (124962260): LOW QUALITY PROTEIN: RAC-gamma serine/threonine-protein kinase-like [K04456; EC 2.7.11.1]
- Akt2 (124966582): RAC-beta serine/threonine-protein kinase [K04456; EC 2.7.11.1]
- Akt1 (124976076): RAC-alpha serine/threonine-protein kinase [K04456; EC 2.7.11.1]
- Chuk (124985256): inhibitor of nuclear factor kappa-B kinase subunit alpha isoform X1 [K04467; EC 2.7.11.10]
- Rad51 (124977935): DNA repair protein RAD51 homolog 1 isoform X1 [K04482]
- Smad2 (124965420): mothers against decapentaplegic homolog 2 [K04500]
- Smad4 (124965442): mothers against decapentaplegic homolog 4 [K04501]
- Ccnd1 (124958520): G1/S-specific cyclin-D1 [K04503]
- Bcl2l1 (124976128): bcl-2-like protein 1 isoform X1 [K04570]
- Tgfbr1 (124964432): TGF-beta receptor type-1 isoform X1 [K04674; EC 2.7.11.30]
- Rps6kb2 (124958805): ribosomal protein S6 kinase beta-2 isoform X1 [K04688; EC 2.7.11.1]
- Rps6kb1 (124978930): ribosomal protein S6 kinase beta-1 isoform X1 [K04688; EC 2.7.11.1]
- Stat3 (124978933): signal transducer and activator of transcription 3 [K04692]
- Rela (124960546): transcription factor p65 [K04735]
- Erbb2 (124979806): receptor tyrosine-protein kinase erbB-2 isoform X1 [K05083; EC 2.7.10.1]
- Vegfa (124988567): vascular endothelial growth factor A [K05448]
- Arhgef6 (124971840): rho guanine nucleotide exchange factor 6 isoform X1 [K05729]
- Rb1 (124985088): retinoblastoma-associated protein isoform X1 [K06618]
- E2f3 (124988927): transcription factor E2F3 [K06620]
- 124964288: cyclin-dependent kinase inhibitor 2A [K06621]
- Cdkn1a (124989493): cyclin-dependent kinase inhibitor 1A [K06625]
- Mtor (124979992): serine/threonine-protein kinase mTOR [K07203; EC 2.7.11.1]
- Ikbkb (124983354): inhibitor of nuclear factor kappa-B kinase subunit beta isoform X1 [K07209; EC 2.7.11.10]
- Ikbkg (124971778): inhibitor of nuclear factor kappa-B kinase subunit gamma [K07210]
- Kras (124982118): GTPase KRas isoform X1 [K07827]
- 124991017: GTPase KRas-like [K07827]
- Rala (124991187): ras-related protein Ral-A [K07834]
- Ralb (124981356): ras-related protein Ral-B [K07835]
- Rac2 (124982630): Ras-related C3 botulinum toxin substrate 2 [K07860]
- Rac3 (124980331): Ras-related C3 botulinum toxin substrate 3 [K07861]
- 124973758: ral guanine nucleotide dissociation stimulator-like [K08732]
- 124973926: ral guanine nucleotide dissociation stimulator-like [K08732]
- Ralbp1 (124965453): ralA-binding protein 1 [K08773]
- Tgfa (124962678): transforming growth factor, alpha [K08774]
- Brca2 (124984516): breast cancer type 2 susceptibility protein-like isoform X1 [K08775]
- Araf (124971762): serine/threonine-protein kinase A-Raf [K08845; EC 2.7.11.1]
- E2f2 (124990231): transcription factor E2F2 [K09389]
- Ddb2 (124960240): DNA damage-binding protein 2 [K10140]
- Jak1 (124977081): tyrosine-protein kinase JAK1 [K11217; EC 2.7.10.2]
- Stat1 (124979200): signal transducer and activator of transcription 1 [K11220]
- Tgfb1 (124967085): transforming growth factor beta-1 proprotein isoform X1 [K13375]
- Tgfb2 (124962328): transforming growth factor beta-2 [K13376]
- Tgfb3 (124977343): transforming growth factor beta-3 [K13377]
- 124974602: bcl-2 homologous antagonist/killer-like [K14021]
- 124988289: bcl-2 homologous antagonist/killer-like [K14021]
- Bak1 (124988679): bcl-2 homologous antagonist/killer [K14021]
- E2f1 (124977154): transcription factor E2F1 [K17454]
- Smad3 (124973148): mothers against decapentaplegic homolog 3 [K23605]
